A KEGG organism pathway
Organism: Methanoculleus chikugoensis (Prokaryotes > Archaea > Methanobacteriota > Methanoculleus)
Derived from the reference map by orthology, which does not show that the pathway is active here.
Only part of this genome's gene assignments is listed here.

Genes
* MchiMG62_14490: transcription factor [K03120]
* tfb (MchiMG62_06000): transcription initiation factor TFIIB [K03124]
* MchiMG62_09190: hypothetical protein [K10844; EC 5.6.2.3]

The pathway described above: Basal transcription factors - Methanoculleus chikugoensis
KEGG pathway mchk03022
Class: Genetic Information Processing > Transcription
